One subsystem of Gut microbiome atlas model msp_0249, a genome-scale metabolic model of unclassified Ruminococcaceae (metagenomic species pangenome msp_0249): 15 reactions.
The model file names no subsystems; reactions are grouped by the subsystem or pathway that their identifiers have in BiGG, VMH, KEGG or MetaCyc, so a group may be only a fragment of its pathway.

reaction | equation | compartment | EC | gene rule | PMID
2-Oxoglutaramate amidohydrolase | H2O + 2-Oxoglutaramate => NH3 + 2-Oxoglutarate | cytosol | 3.5.1.3 | - | -
L-Glutamate:NADP+ oxidoreductase (transaminating) | NADPH + 2-Oxoglutarate + L-Glutamine + H+ => NADP + 2 L-Glutamate | cytosol | 1.4.1.13 | - | -
L-Glutamate:ammonia ligase (ADP-forming) | ATP + NH3 + L-Glutamate => ADP + Phosphate + L-Glutamine + H+ | cytosol | 6.3.1.2 | - | -
L-Glutamine amidohydrolase | H2O + L-Glutamine => NH3 + L-Glutamate | cytosol | 3.5.1.2, 3.5.1.38, 6.3.5.5 | - | -
4-Aminobutanoate:2-oxoglutarate aminotransferase | 2-Oxoglutarate + GABA <=> L-Glutamate + 4-Oxobutanoate | cytosol | 2.6.1.19 | - | -
Succinate-semialdehyde:NAD+ oxidoreductase | H2O + NAD + 4-Oxobutanoate => NADH + Succinate + 2 H+ | cytosol | 1.2.1.16, 1.2.1.24 | - | -
Succinate-semialdehyde:NADP+ oxidoreductase | H2O + NADP + 4-Oxobutanoate => NADPH + Succinate + 2 H+ | cytosol | 1.2.1.16 | - | -
L-aspartate:L-glutamine amido-ligase (AMP-forming) | H2O + ATP + L-Aspartate + L-Glutamine => PPi + AMP + L-Glutamate + L-Asparagine | cytosol | 6.3.5.4 | - | -
L-Asparagine amidohydrolase | H2O + L-Asparagine => NH3 + L-Aspartate | cytosol | 3.5.1.1, 3.5.1.38 | - | -
L-Aspartic acid:oxygen oxidoreductase (deaminating) | H2O + O2 + L-Aspartate => NH3 + H2O2 + Oxaloacetate | cytosol | 1.4.3.2, 1.4.3.16 | - | -
L-Citrulline:L-aspartate ligase (AMP-forming) | ATP + L-Aspartate + Citrulline <=> PPi + AMP + L-Argininosuccinate | cytosol | 6.3.4.5 | - | -
N-(L-Argininosuccinate) arginie-lyase | L-Argininosuccinate => L-Arginine + Fumarate | cytosol | 4.3.2.1 | - | -
L-Glutamine:D-fructose-6-phosphate aminotransferase (hexose | L-Glutamine + D-fructose-6-phosphate => L-Glutamate + D-Glucosamine phosphate | cytosol | 2.6.1.16 | - | -
L-Glutamate:NADP+ oxidoreductase (deaminating) | NADPH + NH3 + 2-Oxoglutarate + H+ => H2O + NADP + L-Glutamate | cytosol | 1.4.1.3, 1.4.1.4 | - | -
2-Oxosuccinamate amidohydrolase | H2O + 2-Oxosuccinamate => NH3 + Oxaloacetate | cytosol | 3.5.1.3 | - | -

Subsystem: Alanine, aspartate and glutamate metabolism